MapMan bin: Lipid metabolism > fatty acid synthesis > citrate shuttle > ATP-dependent citrate lyase complex > alpha chain
Species: Arabidopsis thaliana
Database: MapMan bin assignment (Mercator4 X4, Ensembl Plants 39)
Identifier: 5.1.1.2.1
Parent bin: Lipid metabolism > fatty acid synthesis > citrate shuttle > ATP-dependent citrate lyase complex

Genes assigned to this bin (3):
- ACLA-1 (ATP-citrate lyase A-1)
- ACLA-2 (ATP-citrate lyase A-2)
- ACLA-3 (ATP-citrate lyase A-3)
